One subsystem of AGORA2 Gemmiger formicilis ERR2221191, a genome-scale metabolic model of Gemmiger formicilis ERR2221191, version 2.01: 6 reactions and 5 genes.
Reactions are grouped by the subsystem they have in other AGORA2 strains.

reaction | equation | compartment | EC | gene rule | PMID
fumarate reductase | Fumarate + Menaquinol 8 → Menaquinone 8 + Succinate | cytoplasm | 1.3.99.1 | - | -
fumarate reductase | 2-Demethylmenaquinol 8 + Fumarate → 2-Demethylmenaquinone 8 + Succinate | cytoplasm | 1.3.99.1 | - | -
fumarate reductase | Fumarate + Ubiquinol-8 → Ubiquinone-8 + Succinate | cytoplasm | 1.3.99.1 | - | -
Fumarase | Fumarate + H2O ⇌ L-malate | cytoplasm | 4.2.1.2 | ERR2221191.contigs.RAST.CDS.2987 or ERR2221191.contigs.RAST.CDS.2985 | -
Oxaloacetate synthase, reversible | Citrate + CoA + H+ ⇌ Acetyl-CoA + H2O + Oxaloacetate | cytoplasm | 2.3.3.1, 2.3.3.3, 4.1.3.7 | ERR2221191.contigs.RAST.CDS.1683 or ERR2221191.contigs.RAST.CDS.1256 | -
phosphoenolpyruvate carboxykinase | ATP + Oxaloacetate ⇌ ADP + CO2 + Phosphoenolpyruvate | cytoplasm | 4.1.1.49 | ERR2221191.contigs.RAST.CDS.348 | -

Genes: ERR2221191.contigs.RAST.CDS.2987, ERR2221191.contigs.RAST.CDS.2985, ERR2221191.contigs.RAST.CDS.1683, ERR2221191.contigs.RAST.CDS.1256, ERR2221191.contigs.RAST.CDS.348

Subsystem: Citric acid cycle